# Protein export - Endosymbiont of unidentified scaly snail isolate Monju
KEGG pathway enm03060
Organism: Endosymbiont of unidentified scaly snail isolate Monju (Prokaryotes > Bacteria > other Gammaproteobacteria > unclassified Gammaproteobacteria)
Genes are placed on KEGG's reference pathway by orthology. The organism may not use every step.
Class: Genetic Information Processing > Folding, sorting and degradation

Genes
  secY (EBS_0203): preprotein translocase subunit SecY [K03076]
  secE (EBS_0170): preprotein translocase subunit SecE [K03073]
  EBS_1505: hypothetical protein [K03075]
  secD (EBS_1812): preprotein translocase subunit SecD [K03072]
  secF (EBS_1811): preprotein translocase subunit SecF [K03074]
  yajC (EBS_1813): preprotein translocase subunit YajC [K03210]
  yidC (EBS_2404): preprotein translocase subunit YidC [K03217]
  secA (EBS_0441): preprotein translocase subunit SecA [K03070; EC 7.4.2.8]
  secB (EBS_0056): preprotein translocase subunit SecB [K03071]
  fth (EBS_1851): signal recognition particle subunit SRP54 [K03106; EC 3.6.5.4]
  ftsY (EBS_0271): fused signal recognition particle receptor [K03110]
  tatA (EBS_0524): sec-independent protein translocase protein TatA [K03116]
  tatB (EBS_0525): sec-independent protein translocase protein TatB [K03117]
  tatC (EBS_0526): sec-independent protein translocase protein TatC [K03118]
  lepB (EBS_1182): signal peptidase I [K03100; EC 3.4.21.89]
  lspA (EBS_0570): signal peptidase II [K03101; EC 3.4.23.36]
